One subsystem of Flavobacterium_frigidarium_S25_bc21__testmultiplegenomes.RAST.fbamodel (TheMEMOLab/SalmonMicrobialGenomeAtlas_SMGA), a genome-scale metabolic model of Flavobacterium frigidarium: 16 reactions and 11 genes.
The model file names no subsystems; reactions are grouped by the subsystem or pathway that their identifiers have in BiGG, VMH, KEGG or MetaCyc, so a group may be only a fragment of its pathway.

- 2-Oxoglutarate + L-Tyrosine <=> L-Glutamate + p-hydroxyphenylpyruvate in the cytosol_0. L-Tyrosine:2-oxoglutarate aminotransferase (EC 2.6.1.1, 2.6.1.5, 2.6.1.57), encoded by Flavobacterium_frigidarium_S25_bc21__testmultiplegenomes.RAST.CDS.1216 or Flavobacterium_frigidarium_S25_bc21__testmultiplegenomes.RAST.CDS.1216 or (Flavobacterium_frigidarium_S25_bc21__testmultiplegenomes.RAST.CDS.1216 or Flavobacterium_frigidarium_S25_bc21__testmultiplegenomes.RAST.CDS.2435 or Flavobacterium_frigidarium_S25_bc21__testmultiplegenomes.RAST.CDS.2239) or Flavobacterium_frigidarium_S25_bc21__testmultiplegenomes.RAST.CDS.38.
- O2 + p-hydroxyphenylpyruvate => CO2 + Homogentisate in the cytosol_0. 4 Hydroxyphenylpyruvate oxygen oxidoreductase hydroxylating decarboxylating (EC 1.13.11.27), encoded by Flavobacterium_frigidarium_S25_bc21__testmultiplegenomes.RAST.CDS.1847.
- Chorismate <=> Isochorismate in the cytosol_0. Chorismate hydroxymutase (EC 5.4.4.2, 5.4.99.6), encoded by Flavobacterium_frigidarium_S25_bc21__testmultiplegenomes.RAST.CDS.683 or Flavobacterium_frigidarium_S25_bc21__testmultiplegenomes.RAST.CDS.683.
- 2-Oxoglutarate + H+ + Isochorismate => CO2 + 2-Succinyl-5-enolpyruvyl-6-hydroxy-3-cyclohexene-1-carboxylate in the cytosol_0. 2 succinyl 5 enolpyruvyl 6 hydroxy 3 cyclohexene 1 carboxylate synthase (EC 2.2.1.9), encoded by Flavobacterium_frigidarium_S25_bc21__testmultiplegenomes.RAST.CDS.3084.
- 2-Succinyl-5-enolpyruvyl-6-hydroxy-3-cyclohexene-1-carboxylate => Pyruvate + SHCHC in the cytosol_0. 2-succinyl-6-hydroxy-2,4-cyclohexadiene-1-carboxylate synthase (EC 4.2.99.20), encoded by unknown gene.
- SHCHC => H2O + Succinylbenzoate in the cytosol_0. 1R 6R 6 hydroxy 2 succinylcyclohexa 2 4 diene 1 carboxylate hydrolyase 2 succinylbenzoate forming (EC 4.2.1.113), encoded by Flavobacterium_frigidarium_S25_bc21__testmultiplegenomes.RAST.CDS.3096.
- ATP + CoA + Succinylbenzoate => PPi + AMP + H+ + Succinylbenzoyl-CoA in the cytosol_0. O-Succinylbenzoate:CoA ligase (AMP-forming) (EC 6.2.1.26), encoded by Flavobacterium_frigidarium_S25_bc21__testmultiplegenomes.RAST.CDS.2793.
- H+ + Succinylbenzoyl-CoA => H2O + 1,4-Dihydroxy-2-naphthoyl-CoA in the cytosol_0. 4 2 carboxyphenyl 4 oxobutanoyl CoA dehydratase cyclizing (EC 4.1.3.36), encoded by Flavobacterium_frigidarium_S25_bc21__testmultiplegenomes.RAST.CDS.3089.
- S-Adenosyl-L-methionine + 2-Octaprenyl-6-hydroxyphenol => S-Adenosyl-homocysteine + 2-Octaprenyl-6-methoxyphenol + H+ in the cytosol_0. S adenosyl L methionine 3 all trans octaprenylbenzene 1 2 diol 2 O methyltransferase (EC 2.1.1.222), encoded by unknown gene.
- 2-Octaprenyl-6-methoxyphenol + O2 + NADPH => 2-Octaprenyl-6-methoxy-1,4-benzoquinone + NADP + H2O + H+ in the cytosol_0. rxn03396 (EC 1.14.13.-), encoded by unknown gene.
- S-Adenosyl-L-methionine + 2-Octaprenyl-6-methoxy-1,4-benzoquinone => S-Adenosyl-homocysteine + H+ + 2-Octaprenyl-3-methyl-6-methoxy-1,4-benzoquinone in the cytosol_0. rxn03397_c0 (EC 2.1.1.201), encoded by Flavobacterium_frigidarium_S25_bc21__testmultiplegenomes.RAST.CDS.1257.
- O2 + 2-Octaprenyl-3-methyl-6-methoxy-1,4-benzoquinone + H+ + NADPH => H2O + NADP + 2-Octaprenyl-3-methyl-5-hydroxy-6-methoxy-1,4-benzoquinone in the cytosol_0. 2 Octaprenyl 3 methyl 6 methoxy 1 4 benzoquinone NADPH2 oxygen oxidoreductase (EC 1.14.13.-), encoded by unknown gene.
- S-Adenosyl-L-methionine + 2-Octaprenyl-3-methyl-5-hydroxy-6-methoxy-1,4-benzoquinone => Ubiquinone-8 + H+ + S-Adenosyl-homocysteine in the cytosol_0. 3-demethylubiquinone-9 3-o-methyltransferase (EC 2.1.1.64), encoded by unknown gene.
- Chorismate => Pyruvate + 4-Hydroxybenzoate in the cytosol_0. chorismate pyruvate-lyase (4-hydroxybenzoate-forming) (EC 4.1.3.40), encoded by unknown gene.
- 4-Hydroxybenzoate + Farnesylfarnesylgeraniol => PPi + H+ + 3-Octaprenyl-4-hydroxybenzoate in the cytosol_0. all trans octaprenyl diphosphate 4 hydroxybenzoate 3 octaprenyltransferase (EC 2.5.1.-, 2.5.1.39), encoded by unknown gene.
- H+ + 3-Octaprenyl-4-hydroxybenzoate => 2-Octaprenylphenol + CO2 in the cytosol_0. 3 octaprenyl 4 hydroxybenzoate carboxy lyase (EC 4.1.1.-), encoded by unknown gene.

Subsystem: Ubiquinone and other terpenoid-quinone biosynthesis